Organism: Mesorhizobium alhagi CCNWXJ12-2. Proteins placed by automatic annotation (unreviewed entries).

Sub-pathway: (S)-tetrahydrodipicolinate from L-aspartate
Step 1 of 4: aspartate kinase (EC 2.7.2.4). Genes: MAXJ12_07564 (H0HMZ6)
  L-aspartate + ATP = 4-phospho-L-aspartate + ADP [RHEA:23776]
Step 2 of 4: aspartate-semialdehyde dehydrogenase (EC 1.2.1.11). Genes: asd (MAXJ12_04072, H0HL04)
  L-aspartate 4-semialdehyde + phosphate + NADP(+) = 4-phospho-L-aspartate + NADPH + H(+) [RHEA:24284]
Step 3 of 4: 4-hydroxy-tetrahydrodipicolinate synthase (EC 4.3.3.7). Genes: dapA (MAXJ12_12437, H0HQQ7)
  L-aspartate 4-semialdehyde + pyruvate = (2S,4S)-4-hydroxy-2,3,4,5-tetrahydrodipicolinate + H2O + H(+) [RHEA:34171]
Step 4 of 4: 4-hydroxy-tetrahydrodipicolinate reductase (EC 1.17.1.8). Genes: dapB (MAXJ12_01167, H0HJC9)
  (S)-2,3,4,5-tetrahydrodipicolinate + NAD(+) + H2O = (2S,4S)-4-hydroxy-2,3,4,5-tetrahydrodipicolinate + NADH + H(+) [RHEA:35323]
  (S)-2,3,4,5-tetrahydrodipicolinate + NADP(+) + H2O = (2S,4S)-4-hydroxy-2,3,4,5-tetrahydrodipicolinate + NADPH + H(+) [RHEA:35331]

Sub-pathway: L-lysine from DL-2,6-diaminopimelate
Step 1 of 1: diaminopimelate decarboxylase (EC 4.1.1.20). Genes: lysA (MAXJ12_07082, H0HMQ2)
  meso-2,6-diaminopimelate + H(+) = L-lysine + CO2 [RHEA:15101]

Sub-pathway: LL-2,6-diaminopimelate from (S)-tetrahydrodipicolinate (succinylase route)
Step 1 of 3: 2,3,4,5-tetrahydropyridine-2,6-dicarboxylate N-succinyltransferase (EC 2.3.1.117). Genes: dapD (MAXJ12_01691, H0HJN3)
  (S)-2,3,4,5-tetrahydrodipicolinate + succinyl-CoA + H2O = (S)-2-succinylamino-6-oxoheptanedioate + CoA [RHEA:17325]
Step 3 of 3: succinyl-diaminopimelate desuccinylase (EC 3.5.1.18). Genes: dapE (MAXJ12_01711, H0HJN7), MAXJ12_18713 (H0HUA1)
  N-succinyl-(2S,6S)-2,6-diaminopimelate + H2O = (2S,6S)-2,6-diaminopimelate + succinate [RHEA:22608]

Pathway: L-lysine biosynthesis via DAP pathway (amino-acid biosynthesis) in Mesorhizobium alhagi CCNWXJ12-2.
